Tricarboxylic acid cycle in Halospina denitrificans

Class: Carbohydrate metabolism. Proteins placed by automatic annotation (unreviewed entries).

Sub-pathway: succinate from succinyl-CoA (ligase route)
Step 1 of 1: succinate--CoA ligase (ADP-forming) (EC 6.2.1.5); succinate--CoA ligase (GDP-forming) (EC 6.2.1.4). Genes: sucC (DES49_1703, A0A4R7JUK3), sucD (DES49_1702, A0A4R7JVY8)
  succinate + ATP + CoA = succinyl-CoA + ADP + phosphate [RHEA:17661]
  GTP + succinate + CoA = succinyl-CoA + GDP + phosphate [RHEA:22120]

Sub-pathway: fumarate from succinate (eukaryal route)
Step 1 of 1: succinate dehydrogenase (EC 1.3.5.1). Genes: DES49_1708 (A0A4R7JX25)
  a quinone + succinate = fumarate + a quinol [RHEA:40523]

Sub-pathway: (S)-malate from fumarate
Step 1 of 1: fumarate hydratase (EC 4.2.1.2). Genes: fumC (DES49_1905, A0A4R7JPQ9)
  (S)-malate = fumarate + H2O [RHEA:12460]

Sub-pathway: oxaloacetate from (S)-malate (quinone route)
Step 1 of 1: malate dehydrogenase (quinone) (EC 1.1.5.4). Genes: mqo (DES49_1888, A0A4R7JV99), mqo (DES49_0296, A0A4R7K179)
  (S)-malate + a quinone = a quinol + oxaloacetate [RHEA:46012]

Sub-pathway: isocitrate from oxaloacetate
Step 1 of 2: citrate synthase (unknown stereospecificity) (EC 2.3.3.16); citrate (Si)-synthase (EC 2.3.3.1). Genes: DES49_1711 (A0A4R7JTG5)
  oxaloacetate + acetyl-CoA + H2O = citrate + CoA + H(+) [RHEA:16845]
Step 1 of 2: citrate synthase (unknown stereospecificity) (EC 2.3.3.16); citrate (Si)-synthase (EC 2.3.3.1); 2-methylcitrate synthase (EC 2.3.3.5). Genes: DES49_2381 (A0A4R7JPB4)
  oxaloacetate + acetyl-CoA + H2O = citrate + CoA + H(+) [RHEA:16845]
  propanoyl-CoA + oxaloacetate + H2O = (2S,3S)-2-methylcitrate + CoA + H(+) [RHEA:23780]
Step 2 of 2: aconitate hydratase (EC 4.2.1.3); 2-methylisocitrate dehydratase (EC 4.2.1.99). Genes: DES49_0033 (A0A4R7K0T1)
  citrate = D-threo-isocitrate [RHEA:10336]
  (2S,3R)-3-hydroxybutane-1,2,3-tricarboxylate = 2-methyl-cis-aconitate + H2O [RHEA:17941]

Not placed at a step:
Other members. Genes: DES49_1709 (A0A4R7JTJ2)
